# Bradi2g21067 targets (part 1 of 2)

Organism: Brachypodium distachyon
Source: PlantRegMap
Method: promoter scan with the factor's binding motif, no further support

Genes with the motif in their promoter (4060):
Bradi4g33030, Bradi5g23220, Bradi1g69393, Bradi2g42862, Bradi2g39330, Bradi3g17027, Bradi3g49305, Bradi2g01692, Bradi2g26556, Bradi3g39240, Bradi2g20540, Bradi4g14795, Bradi3g34835, Bradi1g62850, Bradi5g04563, Bradi5g19060, Bradi3g43430, Bradi1g02570, Bradi4g10920, Bradi4g11055, Bradi2g09300, Bradi4g41377, Bradi2g22795, Bradi3g10690, Bradi1g51790,
Bradi2g33580, Bradi1g23845, Bradi4g14930, Bradi2g24717, Bradi5g09126, Bradi1g16160, Bradi3g42370, Bradi2g36150, Bradi2g38413, Bradi4g18260, Bradi4g27270, Bradi4g15450, Bradi3g04517, Bradi1g18430, Bradi5g03624, Bradi1g25640, Bradi3g13007, Bradi4g33133, Bradi3g02700, Bradi5g04730, Bradi2g14540, Bradi3g31110, Bradi1g01368, Bradi3g34765, Bradi4g13513,
Bradi2g03410, Bradi2g36571, Bradi1g30170, Bradi4g26590, Bradi4g00630, Bradi4g00600, Bradi3g45124, Bradi4g37300, Bradi4g33903, Bradi1g72517, Bradi2g00870, Bradi3g43210, Bradi3g02120, Bradi3g55900, Bradi4g03497, Bradi1g26330, Bradi4g43620, Bradi4g27580, Bradi1g65254, Bradi2g24806, Bradi2g59980, Bradi1g67540, Bradi5g11916, Bradi3g56100, Bradi3g30156,
Bradi3g34060, Bradi3g40096, Bradi4g20565, Bradi1g57841, Bradi3g48030, Bradi4g12015, Bradi2g01157, Bradi1g51610, Bradi3g01087, Bradi1g28513, Bradi2g62790, Bradi4g15018, Bradi3g14781, Bradi5g20076, Bradi2g20123, Bradi3g59247, Bradi1g45718, Bradi5g16115, Bradi2g17140, Bradi1g19060, Bradi1g63470, Bradi3g50010, Bradi3g53514, Bradi4g07957, Bradi1g49330,
Bradi4g26640, Bradi1g19490, Bradi5g15510, Bradi4g09236, Bradi2g30410, Bradi2g61365, Bradi5g17800, Bradi4g22070, Bradi2g45710, Bradi1g13777, Bradi1g70320, Bradi2g41160, Bradi3g16346, Bradi5g03577, Bradi4g28580, Bradi1g27730, Bradi1g42404, Bradi3g49560, Bradi1g49550, Bradi2g37200, Bradi5g12640, Bradi4g32880, Bradi4g17287, Bradi4g09846, Bradi1g12397,
Bradi2g02250, Bradi5g15355, Bradi4g06621, Bradi1g18700, Bradi2g23990, Bradi4g26720, Bradi4g28430, Bradi1g54123, Bradi4g21283, Bradi2g11135, Bradi3g04100, Bradi3g27590, Bradi3g54420, Bradi2g07586, Bradi2g51221, Bradi2g54450, Bradi1g05296, Bradi2g21155, Bradi1g56570, Bradi3g00597, Bradi1g31150, Bradi4g37575, Bradi1g57377, Bradi4g12861, Bradi2g01203,
Bradi1g06670, Bradi1g03260, Bradi4g14061, Bradi2g38890, Bradi3g37042, Bradi4g33420, Bradi1g56167, Bradi2g26225, Bradi1g43050, Bradi3g38714, Bradi1g23726, Bradi2g38163, Bradi4g16446, Bradi5g22580, Bradi3g57190, Bradi3g08883, Bradi4g09110, Bradi1g32747, Bradi1g24442, Bradi1g67235, Bradi4g35620, Bradi3g04800, Bradi1g77340, Bradi3g54409, Bradi4g01590,
Bradi4g11820, Bradi5g04100, Bradi3g36560, Bradi5g22528, Bradi3g05370, Bradi3g33254, Bradi1g37311, Bradi4g31970, Bradi2g35350, Bradi1g37850, Bradi4g34195, Bradi2g33399, Bradi4g35204, Bradi3g17992, Bradi2g33030, Bradi2g01469, Bradi3g19530, Bradi4g31560, Bradi1g55515, Bradi4g17526, Bradi2g25872, Bradi3g51240, Bradi2g45175, Bradi1g70990, Bradi1g13750,
Bradi3g10360, Bradi2g00760, Bradi3g26958, Bradi1g02615, Bradi3g14850, Bradi4g09390, Bradi1g73860, Bradi4g13204, Bradi1g76340, Bradi2g09013, Bradi4g26310, Bradi5g01381, Bradi4g44675, Bradi3g45070, Bradi1g37540, Bradi2g19188, Bradi2g02647, Bradi2g09566, Bradi1g67083, Bradi5g26880, Bradi2g15670, Bradi5g15070, Bradi4g21811, Bradi5g05070, Bradi1g36900,
Bradi1g70090, Bradi3g47265, Bradi3g08680, Bradi3g20750, Bradi4g01717, Bradi1g65325, Bradi3g48744, Bradi1g03340, Bradi3g38885, Bradi4g41480, Bradi4g10804, Bradi4g31367, Bradi2g31860, Bradi4g44454, Bradi2g53430, Bradi1g72237, Bradi2g26342, Bradi3g34141, Bradi4g41810, Bradi1g12476, Bradi4g35580, Bradi4g06137, Bradi1g35540, Bradi3g60430, Bradi3g48747,
Bradi1g15215, Bradi3g29324, Bradi3g47985, Bradi4g44420, Bradi2g61820, Bradi1g76870, Bradi4g45430, Bradi2g05080, Bradi2g58800, Bradi5g25370, Bradi4g11071, Bradi2g56320, Bradi4g28700, Bradi3g18523, Bradi2g41294, Bradi2g03530, Bradi3g46114, Bradi4g25890, Bradi1g44930, Bradi3g10950, Bradi3g22307, Bradi1g28194, Bradi2g39450, Bradi1g71781, Bradi3g52740,
Bradi1g46570, Bradi3g03192, Bradi5g20980, Bradi3g00440, Bradi5g10916, Bradi5g00990, Bradi1g42377, Bradi3g47652, Bradi5g25870, Bradi4g42744, Bradi5g21715, Bradi2g10130, Bradi3g19216, Bradi3g28003, Bradi4g26571, Bradi1g46813, Bradi1g56374, Bradi1g32466, Bradi1g12550, Bradi4g41390, Bradi4g28960, Bradi3g38132, Bradi1g73070, Bradi2g16910, Bradi4g16820,
Bradi4g27797, Bradi1g06997, Bradi5g18688, Bradi1g29097, Bradi1g21890, Bradi2g61468, Bradi4g21200, Bradi2g06680, Bradi4g29216, Bradi5g24480, Bradi2g56938, Bradi3g18051, Bradi3g48710, Bradi4g14495, Bradi3g01723, Bradi3g46126, Bradi4g00670, Bradi1g58240, Bradi5g00616, Bradi1g04527, Bradi1g74087, Bradi1g69740, Bradi3g09734, Bradi4g26510, Bradi1g51817,
Bradi3g06570, Bradi4g44870, Bradi3g17346, Bradi1g30140, Bradi3g18615, Bradi3g21110, Bradi1g36120, Bradi1g02185, Bradi4g43180, Bradi4g29140, Bradi1g47582, Bradi4g26070, Bradi1g22545, Bradi1g48525, Bradi1g53740, Bradi4g11710, Bradi3g34097, Bradi4g38500, Bradi2g52803, Bradi1g74680, Bradi3g19507, Bradi1g24560, Bradi3g43120, Bradi4g04775, Bradi2g48431,
Bradi4g42245, Bradi4g05095, Bradi1g05900, Bradi5g13440, Bradi2g51280, Bradi4g02367, Bradi1g09080, Bradi3g55905, Bradi3g37080, Bradi1g01680, Bradi4g09948, Bradi4g09253, Bradi1g37390, Bradi4g35520, Bradi4g42040, Bradi3g50710, Bradi3g35752, Bradi2g09201, Bradi3g32384, Bradi5g22540, Bradi5g01115, Bradi3g09950, Bradi4g16180, Bradi4g12173, Bradi4g07780,
Bradi1g77780, Bradi4g23266, Bradi1g62561, Bradi2g06365, Bradi3g02150, Bradi1g13635, Bradi4g38685, Bradi5g13860, Bradi3g56980, Bradi2g13280, Bradi4g14150, Bradi1g15470, Bradi1g43833, Bradi2g06960, Bradi4g16394, Bradi4g34927, Bradi1g50190, Bradi3g53107, Bradi1g64630, Bradi3g50190, Bradi1g69917, Bradi2g00792, Bradi5g23958, Bradi3g01060, Bradi3g32540,
Bradi2g43971, Bradi3g06406, Bradi3g32583, Bradi3g32793, Bradi1g75550, Bradi1g62264, Bradi3g40170, Bradi4g15100, Bradi1g55415, Bradi4g04040, Bradi3g45860, Bradi1g47980, Bradi5g24542, Bradi1g37453, Bradi4g03220, Bradi2g62426, Bradi2g02130, Bradi1g34681, Bradi4g03665, Bradi3g15593, Bradi1g06210, Bradi5g24250, Bradi1g73883, Bradi3g53210, Bradi1g64597,
Bradi2g41950, Bradi4g32815, Bradi2g03560, Bradi4g42430, Bradi5g25680, Bradi2g26515, Bradi1g32636, Bradi1g58050, Bradi5g05162, Bradi1g58171, Bradi1g19777, Bradi4g23540, Bradi1g18760, Bradi3g60480, Bradi3g31415, Bradi3g21215, Bradi4g15380, Bradi3g49427, Bradi2g11293, Bradi1g78480, Bradi4g13508, Bradi2g10861, Bradi2g42220, Bradi3g25633, Bradi4g16020,
Bradi1g01100, Bradi3g16990, Bradi5g17580, Bradi2g22640, Bradi2g12400, Bradi1g30782, Bradi4g24205, Bradi3g19270, Bradi1g35530, Bradi3g56855, Bradi3g42260, Bradi3g49491, Bradi5g02798, Bradi5g16700, Bradi1g66875, Bradi3g59713, Bradi2g24175, Bradi1g33270, Bradi1g77980, Bradi1g17762, Bradi2g57558, Bradi2g36647, Bradi2g00430, Bradi5g21560, Bradi4g29825,
Bradi2g07920, Bradi4g02535, Bradi4g13966, Bradi2g03216, Bradi2g42637, Bradi1g07630, Bradi1g49120, Bradi4g39790, Bradi1g02410, Bradi3g33320, Bradi1g04015, Bradi3g39990, Bradi1g19720, Bradi1g23675, Bradi1g69230, Bradi3g34980, Bradi1g29435, Bradi5g09640, Bradi1g00867, Bradi5g03680, Bradi4g12881, Bradi3g25528, Bradi2g49257, Bradi4g20685, Bradi1g53790,
Bradi1g52000, Bradi1g04980, Bradi3g09600, Bradi1g17716, Bradi4g20960, Bradi1g30656, Bradi4g36957, Bradi4g23654, Bradi1g28136, Bradi5g00407, Bradi1g16620, Bradi5g17430, Bradi2g37587, Bradi5g03050, Bradi1g59070, Bradi5g23490, Bradi1g26746, Bradi2g60920, Bradi2g42310, Bradi1g55690, Bradi4g26681, Bradi3g38682, Bradi3g24793, Bradi5g12240, Bradi4g14990,
Bradi3g38342, Bradi2g26045, Bradi1g77312, Bradi1g71513, Bradi3g37770, Bradi1g47588, Bradi3g52640, Bradi1g67757, Bradi4g07397, Bradi3g43530, Bradi2g39960, Bradi4g05327, Bradi3g13270, Bradi1g17720, Bradi3g15660, Bradi4g12879, Bradi4g36330, Bradi2g32277, Bradi2g42736, Bradi1g59641, Bradi2g55850, Bradi1g50220, Bradi2g37080, Bradi3g58130, Bradi2g03454,
Bradi4g22047, Bradi3g47440, Bradi4g14160, Bradi1g27940, Bradi1g04740, Bradi3g20424, Bradi5g20220, Bradi3g41205, Bradi1g06640, Bradi2g40920, Bradi1g52562, Bradi2g55860, Bradi4g14132, Bradi4g06720, Bradi1g51340, Bradi3g50440, Bradi3g43601, Bradi2g59180, Bradi4g06922, Bradi5g24917, Bradi4g11020, Bradi4g14265, Bradi1g12250, Bradi1g15110, Bradi3g13467,
Bradi1g14710, Bradi4g24555, Bradi2g04050, Bradi2g23193, Bradi4g44445, Bradi2g15840, Bradi2g46820, Bradi1g63805, Bradi1g29060, Bradi3g44660, Bradi2g27864, Bradi3g12485, Bradi4g23455, Bradi3g09510, Bradi1g59995, Bradi3g57480, Bradi3g12350, Bradi3g05170, Bradi4g44240, Bradi2g22210, Bradi3g33450, Bradi1g05247, Bradi5g01043, Bradi4g12868, Bradi1g32170,
Bradi4g41400, Bradi1g30007, Bradi3g11203, Bradi3g10411, Bradi4g32950, Bradi1g57990, Bradi3g05410, Bradi5g03510, Bradi4g43290, Bradi1g56620, Bradi1g07991, Bradi3g07160, Bradi1g03440, Bradi2g04020, Bradi1g01320, Bradi4g16200, Bradi5g22543, Bradi2g56780, Bradi3g49230, Bradi1g34712, Bradi5g14200, Bradi4g38250, Bradi4g27550, Bradi4g14957, Bradi4g45190,
Bradi5g27230, Bradi1g41840, Bradi2g02980, Bradi1g26150, Bradi4g02575, Bradi5g01250, Bradi1g55310, Bradi3g46136, Bradi2g57735, Bradi4g24700, Bradi1g33019, Bradi1g01280, Bradi1g60882, Bradi3g26275, Bradi1g50260, Bradi1g32130, Bradi3g05076, Bradi4g03296, Bradi1g72196, Bradi2g38114, Bradi5g14335, Bradi4g14736, Bradi3g00932, Bradi3g50670, Bradi1g71735,
Bradi3g46190, Bradi2g23255, Bradi3g39320, Bradi4g06520, Bradi1g58810, Bradi3g28257, Bradi2g51917, Bradi1g33130, Bradi3g13850, Bradi4g14037, Bradi3g57857, Bradi1g58317, Bradi3g04130, Bradi5g07355, Bradi4g35867, Bradi3g57305, Bradi2g40490, Bradi1g53753, Bradi2g24840, Bradi4g03494, Bradi2g52540, Bradi1g30355, Bradi2g27286, Bradi1g72410, Bradi3g12240,
Bradi4g43061, Bradi1g06570, Bradi1g61800, Bradi1g38227, Bradi2g08610, Bradi1g52367, Bradi1g03191, Bradi5g26567, Bradi3g53060, Bradi1g28060, Bradi1g55357, Bradi5g15602, Bradi1g77485, Bradi2g32990, Bradi3g60240, Bradi1g48970, Bradi1g28926, Bradi2g25745, Bradi3g33405, Bradi5g21380, Bradi5g11255, Bradi3g42700, Bradi1g08370, Bradi2g49050, Bradi2g19010,
Bradi4g34070, Bradi5g01934, Bradi5g27560, Bradi1g12715, Bradi4g23647, Bradi4g44556, Bradi3g59577, Bradi2g56330, Bradi4g30940, Bradi1g60594, Bradi3g59470, Bradi5g16757, Bradi1g48820, Bradi2g22991, Bradi4g27540, Bradi3g22920, Bradi3g00780, Bradi3g38169, Bradi4g05474, Bradi3g31115, Bradi3g26498, Bradi3g21588, Bradi4g02960, Bradi2g19430, Bradi3g02705,
Bradi3g50110, Bradi1g29368, Bradi3g16475, Bradi1g08847, Bradi2g46204, Bradi1g49136, Bradi4g28089, Bradi1g02670, Bradi3g06487, Bradi4g35296, Bradi3g59880, Bradi2g26440, Bradi4g31342, Bradi1g78280, Bradi2g05808, Bradi1g65015, Bradi2g07145, Bradi3g34495, Bradi2g40632, Bradi1g66533, Bradi3g51590, Bradi1g14010, Bradi2g04624, Bradi3g02470, Bradi4g24960,
Bradi3g05670, Bradi2g13426, Bradi2g36801, Bradi4g29102, Bradi3g32490, Bradi5g21270, Bradi1g58864, Bradi2g47436, Bradi3g53573, Bradi4g09656, Bradi1g28816, Bradi4g26233, Bradi1g73662, Bradi5g16680, Bradi2g12053, Bradi1g03400, Bradi5g10183, Bradi5g13663, Bradi1g48850, Bradi1g56075, Bradi1g48982, Bradi3g00400, Bradi3g55420, Bradi1g30034, Bradi4g42646,
Bradi4g16690, Bradi4g36200, Bradi4g09587, Bradi2g09020, Bradi3g22357, Bradi2g60765, Bradi1g53060, Bradi2g12482, Bradi2g25386, Bradi1g50620, Bradi2g36490, Bradi3g59485, Bradi1g46400, Bradi1g11500, Bradi1g02137, Bradi4g24400, Bradi1g62320, Bradi1g60740, Bradi1g19360, Bradi4g09815, Bradi2g16467, Bradi4g33230, Bradi1g57450, Bradi1g30337, Bradi2g35707,
Bradi1g16355, Bradi1g25050, Bradi1g26050, Bradi2g09850, Bradi3g24450, Bradi3g31990, Bradi5g11908, Bradi3g35236, Bradi3g58810, Bradi4g34260, Bradi1g01507, Bradi3g29540, Bradi3g17399, Bradi2g02621, Bradi4g19177, Bradi2g62410, Bradi4g03360, Bradi3g01960, Bradi3g59830, Bradi1g29727, Bradi2g60970, Bradi4g06150, Bradi3g43800, Bradi1g66340, Bradi1g17760,
Bradi2g36100, Bradi2g04010, Bradi3g35830, Bradi3g16980, Bradi3g04930, Bradi1g73200, Bradi4g10338, Bradi4g42875, Bradi4g20557, Bradi3g34320, Bradi1g33846, Bradi1g45347, Bradi2g60010, Bradi4g18220, Bradi1g08521, Bradi3g28834, Bradi2g40139, Bradi4g01410, Bradi2g53027, Bradi4g00850, Bradi3g17140, Bradi4g12847, Bradi3g17857, Bradi3g30360, Bradi4g09260,
Bradi4g33035, Bradi3g07140, Bradi3g10773, Bradi3g02900, Bradi1g41990, Bradi1g00887, Bradi1g38916, Bradi2g13823, Bradi2g05177, Bradi4g35890, Bradi4g43125, Bradi1g23775, Bradi1g36435, Bradi4g08410, Bradi5g17750, Bradi2g43851, Bradi2g61420, Bradi3g19880, Bradi5g10230, Bradi1g52110, Bradi4g43547, Bradi1g02180, Bradi1g06140, Bradi5g04590, Bradi3g41661,
Bradi3g21541, Bradi4g41420, Bradi3g07270, Bradi4g01513, Bradi3g17539, Bradi3g56400, Bradi4g12306, Bradi4g00700, Bradi1g44385, Bradi3g51182, Bradi3g03440, Bradi2g11360, Bradi4g16428, Bradi3g18517, Bradi5g03658, Bradi3g40870, Bradi3g49600, Bradi4g11500, Bradi5g18430, Bradi2g13840, Bradi4g00720, Bradi3g60156, Bradi4g45390, Bradi2g27174, Bradi3g56230,
Bradi5g20461, Bradi5g07352, Bradi1g62180, Bradi1g59400, Bradi2g10330, Bradi3g42650, Bradi4g23280, Bradi1g74030, Bradi2g21490, Bradi4g22530, Bradi2g42372, Bradi4g26910, Bradi1g01910, Bradi2g19250, Bradi1g54840, Bradi3g00387, Bradi1g50460, Bradi1g74371, Bradi3g28250, Bradi3g17460, Bradi1g35317, Bradi3g32340, Bradi4g38570, Bradi3g14317, Bradi5g12580,
Bradi2g60317, Bradi2g41350, Bradi2g17180, Bradi2g58016, Bradi3g29240, Bradi3g53882, Bradi3g57496, Bradi1g15340, Bradi3g40745, Bradi1g05162, Bradi2g14520, Bradi4g10520, Bradi4g22750, Bradi3g18330, Bradi3g20110, Bradi1g33801, Bradi4g26520, Bradi1g50420, Bradi2g00831, Bradi2g26670, Bradi4g23592, Bradi4g41288, Bradi2g01600, Bradi3g56300, Bradi2g52455,
Bradi4g17308, Bradi5g18160, Bradi4g43538, Bradi2g31740, Bradi1g36169, Bradi3g16135, Bradi1g30807, Bradi2g12050, Bradi4g26530, Bradi1g21843, Bradi1g67750, Bradi4g07920, Bradi3g47690, Bradi1g44380, Bradi1g59390, Bradi2g50515, Bradi3g51650, Bradi3g33840, Bradi3g28513, Bradi4g42011, Bradi4g18945, Bradi2g07540, Bradi4g11025, Bradi1g65820, Bradi3g27489,
Bradi1g59260, Bradi1g23395, Bradi3g44376, Bradi4g23550, Bradi4g38090, Bradi4g02280, Bradi4g34065, Bradi1g34600, Bradi1g51257, Bradi3g60300, Bradi2g09707, Bradi1g67370, Bradi1g52360, Bradi1g53000, Bradi3g40728, Bradi4g36327, Bradi4g38048, Bradi1g22560, Bradi4g23490, Bradi2g46107, Bradi1g31816, Bradi1g70657, Bradi1g13823, Bradi2g37360, Bradi4g10300,
Bradi2g37507, Bradi2g16005, Bradi2g24405, Bradi2g57694, Bradi4g06600, Bradi4g24293, Bradi4g01350, Bradi2g59083, Bradi3g01412, Bradi1g71057, Bradi2g59226, Bradi1g22890, Bradi1g65920, Bradi3g02932, Bradi2g08050, Bradi4g36470, Bradi1g31605, Bradi3g31980, Bradi4g17455, Bradi4g27740, Bradi4g39440, Bradi1g04940, Bradi2g10865, Bradi5g20990, Bradi1g31196,
Bradi2g31820, Bradi1g50920, Bradi2g28427, Bradi4g01090, Bradi4g27465, Bradi2g59660, Bradi4g01693, Bradi2g05202, Bradi2g42480, Bradi5g00478, Bradi2g57280, Bradi1g56770, Bradi1g42940, Bradi2g02850, Bradi1g20260, Bradi1g23555, Bradi3g50045, Bradi4g11715, Bradi3g22342, Bradi1g76707, Bradi3g45427, Bradi3g19890, Bradi2g37830, Bradi1g26110, Bradi2g60630,
Bradi4g07935, Bradi2g61275, Bradi4g25153, Bradi2g26964, Bradi4g42692, Bradi1g37611, Bradi4g14625, Bradi2g38791, Bradi3g01901, Bradi1g01220, Bradi3g57311, Bradi5g14325, Bradi2g50056, Bradi1g30798, Bradi3g36290, Bradi3g46950, Bradi3g50172, Bradi1g13868, Bradi5g08277, Bradi3g02140, Bradi4g25860, Bradi4g02256, Bradi4g25090, Bradi2g16045, Bradi3g03710,
Bradi4g37380, Bradi3g17216, Bradi4g13588, Bradi1g56180, Bradi2g01694, Bradi5g05206, Bradi3g54240, Bradi5g00590, Bradi1g25588, Bradi1g27880, Bradi1g18750, Bradi5g00619, Bradi2g08666, Bradi4g35282, Bradi3g11327, Bradi2g52520, Bradi3g13680, Bradi1g67301, Bradi4g44330, Bradi3g20190, Bradi2g08540, Bradi2g57370, Bradi1g26287, Bradi3g33890, Bradi1g18526,
Bradi2g62630, Bradi3g16030, Bradi5g18206, Bradi1g06766, Bradi1g04963, Bradi2g14610, Bradi5g10885, Bradi4g44681, Bradi4g42307, Bradi4g03873, Bradi1g28586, Bradi3g35517, Bradi3g48860, Bradi3g54587, Bradi2g41910, Bradi3g08575, Bradi2g36080, Bradi3g42980, Bradi2g27908, Bradi2g51060, Bradi1g62945, Bradi1g39231, Bradi3g52941, Bradi2g49920, Bradi2g10350,
Bradi1g72820, Bradi3g12660, Bradi1g55519, Bradi1g18424, Bradi4g42407, Bradi5g17755, Bradi3g47400, Bradi1g03760, Bradi1g36725, Bradi1g01598, Bradi4g17280, Bradi3g54650, Bradi1g74185, Bradi4g33137, Bradi3g33620, Bradi1g15760, Bradi3g38881, Bradi3g00852, Bradi3g48470, Bradi1g19627, Bradi1g36812, Bradi1g14835, Bradi5g13380, Bradi1g00607, Bradi3g05113,
Bradi3g08450, Bradi3g53290, Bradi4g09776, Bradi3g03587, Bradi1g40235, Bradi1g29760, Bradi3g47270, Bradi2g01106, Bradi1g23735, Bradi1g23832, Bradi1g74000, Bradi1g50450, Bradi1g46700, Bradi1g06225, Bradi1g55751, Bradi2g32908, Bradi1g15000, Bradi1g36190, Bradi1g45342, Bradi2g04628, Bradi2g43050, Bradi1g33266, Bradi3g18618, Bradi5g23591, Bradi4g13867,
Bradi3g44677, Bradi5g14026, Bradi2g08634, Bradi4g25342, Bradi5g23010, Bradi1g47080, Bradi1g56446, Bradi1g38155, Bradi4g29050, Bradi4g44550, Bradi4g23763, Bradi2g36277, Bradi4g06590, Bradi4g11951, Bradi5g12205, Bradi2g49447, Bradi1g73094, Bradi4g06873, Bradi4g38660, Bradi5g03171, Bradi1g30767, Bradi3g09570, Bradi4g23050, Bradi1g20760, Bradi4g00335,
Bradi4g21862, Bradi3g14662, Bradi3g28030, Bradi1g51051, Bradi1g63490, Bradi3g19616, Bradi1g74997, Bradi1g38040, Bradi4g24950, Bradi4g39630, Bradi1g31900, Bradi4g43700, Bradi1g21050, Bradi2g62092, Bradi4g17150, Bradi2g32930, Bradi3g50835, Bradi3g40480, Bradi3g32551, Bradi1g72530, Bradi5g14030, Bradi2g50210, Bradi1g09260, Bradi4g09866, Bradi2g41441,
Bradi2g36592, Bradi2g04161, Bradi4g25177, Bradi1g73030, Bradi1g49570, Bradi5g03214, Bradi3g41275, Bradi1g50060, Bradi4g29260, Bradi3g40741, Bradi4g21652, Bradi5g26835, Bradi2g00440, Bradi3g57970, Bradi4g37900, Bradi4g00770, Bradi3g28477, Bradi2g33136, Bradi3g49433, Bradi4g16830, Bradi2g05102, Bradi4g23585, Bradi1g49603, Bradi5g13160, Bradi3g19477,
Bradi1g18520, Bradi2g30220, Bradi1g69500, Bradi4g01185, Bradi4g23461, Bradi1g77100, Bradi4g23747, Bradi3g44280, Bradi3g54380, Bradi4g26905, Bradi5g23020, Bradi4g09265, Bradi5g26531, Bradi5g23450, Bradi2g27176, Bradi3g10985, Bradi4g00800, Bradi1g72950, Bradi1g63495, Bradi3g20460, Bradi3g06252, Bradi2g04180, Bradi3g07820, Bradi4g33910, Bradi4g23080,
Bradi3g17722, Bradi2g43854, Bradi1g68472, Bradi1g35080, Bradi1g57149, Bradi1g58867, Bradi5g26240, Bradi3g10370, Bradi1g73056, Bradi2g17640, Bradi4g42422, Bradi4g16443, Bradi5g10904, Bradi3g30448, Bradi2g19530, Bradi2g56435, Bradi4g25601, Bradi1g77360, Bradi3g02510, Bradi1g43502, Bradi3g46151, Bradi2g12390, Bradi4g02150, Bradi3g55090, Bradi4g42433,
Bradi2g17730, Bradi1g07410, Bradi3g40770, Bradi4g03700, Bradi4g11113, Bradi4g26317, Bradi3g45920, Bradi3g07340, Bradi3g35590, Bradi3g16900, Bradi1g58620, Bradi2g14881, Bradi3g42837, Bradi5g27240, Bradi1g65710, Bradi2g04590, Bradi3g51230, Bradi1g65590, Bradi1g56546, Bradi4g21611, Bradi2g60646, Bradi3g57060, Bradi1g60846, Bradi1g68880, Bradi5g10967,
Bradi4g09247, Bradi1g37704, Bradi4g10121, Bradi5g12840, Bradi4g06130, Bradi4g10343, Bradi1g28490, Bradi5g13197, Bradi1g26744, Bradi3g39250, Bradi5g13208, Bradi1g04135, Bradi1g27320, Bradi1g58511, Bradi5g08721, Bradi1g76630, Bradi1g02590, Bradi3g39310, Bradi1g09216, Bradi2g38540, Bradi2g49792, Bradi1g53990, Bradi1g69700, Bradi2g58500, Bradi3g48921,
Bradi4g32270, Bradi1g31112, Bradi1g73877, Bradi4g33482, Bradi4g13770, Bradi3g19712, Bradi1g75930, Bradi1g37911, Bradi1g48130, Bradi2g07400, Bradi4g41470, Bradi1g01686, Bradi5g13656, Bradi2g08430, Bradi2g21120, Bradi1g58450, Bradi3g38708, Bradi5g04577, Bradi2g42806, Bradi3g05010, Bradi1g59735, Bradi2g32510, Bradi2g37796, Bradi4g28730, Bradi5g27596,
Bradi1g50522, Bradi5g24600, Bradi1g20490, Bradi3g46160, Bradi2g37795, Bradi5g10777, Bradi1g20063, Bradi1g59100, Bradi4g31417, Bradi2g33280, Bradi3g42150, Bradi5g22117, Bradi1g68200, Bradi3g57050, Bradi4g09115, Bradi2g42866, Bradi1g37130, Bradi4g23860, Bradi4g37430, Bradi1g47584, Bradi1g49230, Bradi1g28300, Bradi2g62093, Bradi3g35723, Bradi4g28910,
Bradi4g40479, Bradi1g01700, Bradi2g11890, Bradi1g22970, Bradi1g34950, Bradi4g29752, Bradi3g15844, Bradi1g35742, Bradi1g18770, Bradi1g31063, Bradi2g18580, Bradi3g00245, Bradi4g12214, Bradi1g77440, Bradi1g14660, Bradi3g43110, Bradi1g44976, Bradi2g10903, Bradi3g03915, Bradi3g10600, Bradi4g40197, Bradi1g50732, Bradi5g22200, Bradi1g47660, Bradi4g13830,
Bradi2g27782, Bradi2g05094, Bradi3g12696, Bradi5g14713, Bradi1g02830, Bradi3g20922, Bradi4g29516, Bradi3g23759, Bradi3g15591, Bradi1g10875, Bradi2g50960, Bradi4g07456, Bradi4g43117, Bradi5g06601, Bradi5g25152, Bradi2g26845, Bradi2g49207, Bradi4g20563, Bradi3g32745, Bradi1g66770, Bradi3g10593, Bradi3g09390, Bradi4g25060, Bradi1g15230, Bradi2g38160,
Bradi1g39510, Bradi1g02780, Bradi2g46298, Bradi3g49340, Bradi4g21436, Bradi2g60640, Bradi2g10700, Bradi4g22862, Bradi2g35703, Bradi1g63160, Bradi2g34775, Bradi3g15510, Bradi2g59880, Bradi2g26300, Bradi3g55009, Bradi4g42987, Bradi1g03560, Bradi4g24807, Bradi4g29310, Bradi3g40715, Bradi2g17050, Bradi1g62700, Bradi4g39167, Bradi1g06387, Bradi4g41040,
Bradi1g74922, Bradi4g35250, Bradi1g28720, Bradi2g42227, Bradi3g15910, Bradi2g57783, Bradi4g25132, Bradi1g59883, Bradi3g34616, Bradi3g14221, Bradi3g05253, Bradi5g01720, Bradi1g49820, Bradi1g32821, Bradi1g10130, Bradi4g40473, Bradi3g14790, Bradi1g51070, Bradi3g49385, Bradi5g01189, Bradi1g00284, Bradi1g32960, Bradi2g60057, Bradi4g10510, Bradi3g06695,
Bradi5g24500, Bradi3g28992, Bradi1g01070, Bradi2g16480, Bradi4g09127, Bradi5g01855, Bradi3g14570, Bradi3g17515, Bradi1g03930, Bradi1g44480, Bradi1g57430, Bradi1g43291, Bradi5g07690, Bradi2g60537, Bradi5g12910, Bradi1g15920, Bradi3g42590, Bradi1g52460, Bradi3g37420, Bradi1g19680, Bradi3g54020, Bradi3g17710, Bradi1g24270, Bradi4g09016, Bradi2g19100,
Bradi3g11823, Bradi4g16755, Bradi3g29230, Bradi2g10816, Bradi2g41430, Bradi1g04229, Bradi4g11334, Bradi1g44010, Bradi2g00512, Bradi3g10865, Bradi3g15097, Bradi1g34230, Bradi1g30330, Bradi3g15306, Bradi2g60554, Bradi1g03590, Bradi3g36433, Bradi2g17064, Bradi3g38296, Bradi2g08920, Bradi2g12933, Bradi1g28055, Bradi2g11584, Bradi3g58730, Bradi1g34740,
Bradi3g29465, Bradi1g50407, Bradi1g31170, Bradi4g41150, Bradi1g45113, Bradi1g50115, Bradi3g00555, Bradi4g31900, Bradi2g10027, Bradi2g36067, Bradi1g33680, Bradi3g38385, Bradi1g51550, Bradi3g15852, Bradi1g22160, Bradi1g34982, Bradi2g51517, Bradi2g01473, Bradi1g75327, Bradi2g18440, Bradi1g71390, Bradi1g51870, Bradi3g31985, Bradi1g08260, Bradi1g61240,
Bradi2g25114, Bradi2g59570, Bradi4g37470, Bradi2g38410, Bradi3g10342, Bradi3g30440, Bradi3g55400, Bradi4g22946, Bradi3g45170, Bradi5g23954, Bradi3g29730, Bradi2g61277, Bradi3g14236, Bradi1g70150, Bradi1g27846, Bradi3g50857, Bradi3g57130, Bradi4g32910, Bradi3g19875, Bradi2g14353, Bradi1g53660, Bradi1g41871, Bradi1g01350, Bradi1g58255, Bradi4g20765,
Bradi2g60530, Bradi2g37780, Bradi4g08110, Bradi1g30980, Bradi4g41160, Bradi2g16690, Bradi2g39247, Bradi4g42276, Bradi5g14701, Bradi2g58535, Bradi3g55700, Bradi5g09540, Bradi3g38325, Bradi2g58177, Bradi3g20450, Bradi4g23062, Bradi1g37343, Bradi3g01760, Bradi5g21900, Bradi3g17511, Bradi3g05150, Bradi1g68090, Bradi1g70200, Bradi3g29821, Bradi4g39278,
Bradi3g29483, Bradi2g57850, Bradi3g30810, Bradi4g41250, Bradi5g03571, Bradi5g16930, Bradi2g04397, Bradi2g37521, Bradi1g06090, Bradi2g15681, Bradi4g10320, Bradi1g68206, Bradi5g04854, Bradi1g30080, Bradi1g45780, Bradi2g32981, Bradi4g05074, Bradi5g22890, Bradi3g35732, Bradi4g05523, Bradi3g10760, Bradi1g58176, Bradi1g14960, Bradi3g03403, Bradi4g09886,
Bradi3g29535, Bradi4g13371, Bradi1g53150, Bradi3g61040, Bradi3g05181, Bradi3g45140, Bradi4g42850, Bradi2g40625, Bradi5g12516, Bradi3g53730, Bradi3g34481, Bradi1g36330, Bradi3g18200, Bradi2g27403, Bradi4g21832, Bradi3g45337, Bradi1g32970, Bradi2g32957, Bradi5g18070, Bradi1g16700, Bradi3g26675, Bradi3g28304, Bradi4g33532, Bradi1g50237, Bradi2g25800,
Bradi2g13035, Bradi1g11870, Bradi3g08974, Bradi1g68607, Bradi4g33580, Bradi1g30040, Bradi3g04140, Bradi4g10415, Bradi3g40523, Bradi1g59587, Bradi3g04026, Bradi3g46316, Bradi1g50790, Bradi3g06566, Bradi3g30430, Bradi1g68230, Bradi3g02740, Bradi1g33850, Bradi4g39100, Bradi3g53670, Bradi2g54990, Bradi2g02860, Bradi5g03474, Bradi2g22585, Bradi4g28165,
Bradi4g31140, Bradi1g32390, Bradi1g70875, Bradi2g08585, Bradi3g22687, Bradi3g01370, Bradi1g32317, Bradi3g19780, Bradi3g08150, Bradi4g20680, Bradi2g27886, Bradi5g19781, Bradi5g13180, Bradi2g13290, Bradi5g01630, Bradi5g20074, Bradi3g34350, Bradi1g49107, Bradi1g54931, Bradi1g28280, Bradi1g44710, Bradi3g22140, Bradi3g18271, Bradi4g20543, Bradi2g34832,
Bradi3g53170, Bradi4g17381, Bradi3g51392, Bradi3g19893, Bradi3g58393, Bradi2g26069, Bradi4g26710, Bradi3g14900, Bradi1g30180, Bradi4g34140, Bradi1g11390, Bradi1g51589, Bradi4g07551, Bradi2g19030, Bradi4g40280, Bradi4g09597, Bradi3g32086, Bradi2g14160, Bradi5g10277, Bradi4g05976, Bradi3g47350, Bradi2g24690, Bradi5g21820, Bradi4g21032, Bradi1g29622,
Bradi5g21510, Bradi4g44562, Bradi3g48140, Bradi5g16280, Bradi4g06840, Bradi1g47008, Bradi4g21273, Bradi5g12490, Bradi2g12937, Bradi1g60160, Bradi4g28627, Bradi1g16170, Bradi3g36470, Bradi5g23932, Bradi1g24770, Bradi2g30190, Bradi4g20215, Bradi3g11024, Bradi2g18660, Bradi1g58954, Bradi2g50820, Bradi3g42207, Bradi1g75542, Bradi4g36962, Bradi1g34707,
Bradi1g38837, Bradi3g45402, Bradi1g13980, Bradi4g44704, Bradi2g02660, Bradi5g07210, Bradi1g34878, Bradi2g26214, Bradi4g01595, Bradi1g78610, Bradi3g36174, Bradi3g57700, Bradi3g21360, Bradi1g49202, Bradi3g47190, Bradi3g13435, Bradi1g30475, Bradi2g27700, Bradi1g55492, Bradi1g78105, Bradi5g16865, Bradi4g44838, Bradi2g62641, Bradi5g20440, Bradi1g34519,
Bradi5g13310, Bradi3g24680, Bradi3g49610, Bradi3g17357, Bradi3g28130, Bradi4g19230, Bradi2g62320, Bradi1g03900, Bradi5g13724, Bradi2g01412, Bradi4g24463, Bradi2g47790, Bradi1g00960, Bradi3g19483, Bradi1g03136, Bradi4g38646, Bradi4g25309, Bradi5g22205, Bradi2g47072, Bradi5g10290, Bradi3g19300, Bradi3g50775, Bradi1g36185, Bradi4g06746, Bradi2g15137,
Bradi1g51930, Bradi2g13760, Bradi5g21130, Bradi4g24822, Bradi3g45970, Bradi4g07810, Bradi2g29227, Bradi3g27190, Bradi2g62097, Bradi4g15177, Bradi2g53200, Bradi3g29930, Bradi1g58335, Bradi5g22083, Bradi3g18765, Bradi3g09300, Bradi1g36361, Bradi1g32236, Bradi1g30377, Bradi3g36920, Bradi2g04790, Bradi4g26741, Bradi1g45562, Bradi5g23386, Bradi4g25530,
Bradi2g08856, Bradi3g57520, Bradi5g14480, Bradi3g37041, Bradi5g07740, Bradi5g24300, Bradi1g64817, Bradi3g32580, Bradi1g42870, Bradi3g02640, Bradi4g30190, Bradi4g31410, Bradi2g48810, Bradi1g47393, Bradi1g47642, Bradi2g28091, Bradi1g58521, Bradi1g24368, Bradi3g06917, Bradi4g24586, Bradi1g22556, Bradi3g28857, Bradi4g07950, Bradi4g16136, Bradi1g43110,
Bradi2g19740, Bradi1g03270, Bradi1g66130, Bradi3g59400, Bradi3g36530, Bradi2g58602, Bradi4g16514, Bradi4g45270, Bradi5g18810, Bradi1g55980, Bradi5g20690, Bradi4g42842, Bradi1g58876, Bradi2g08420, Bradi4g23217, Bradi1g75440, Bradi1g06580, Bradi2g41741, Bradi5g12287, Bradi3g19450, Bradi4g24718, Bradi1g30702, Bradi1g54765, Bradi5g17419, Bradi5g03662,
Bradi4g05479, Bradi5g08840, Bradi1g03537, Bradi4g32150, Bradi4g16893, Bradi2g11980, Bradi2g15640, Bradi1g12530, Bradi3g51223, Bradi2g45700, Bradi1g75877, Bradi4g02525, Bradi4g01070, Bradi1g20650, Bradi2g10056, Bradi2g41890, Bradi1g32710, Bradi4g04280, Bradi3g36380, Bradi1g60725, Bradi5g26825, Bradi2g18943, Bradi5g25010, Bradi4g08900, Bradi4g14581,
Bradi3g22595, Bradi1g11430, Bradi4g30960, Bradi1g26126, Bradi1g61610, Bradi1g17280, Bradi1g61771, Bradi2g51836, Bradi5g23230, Bradi2g59047, Bradi2g05357, Bradi3g57252, Bradi5g13100, Bradi1g17257, Bradi3g02803, Bradi5g00940, Bradi3g60115, Bradi3g04630, Bradi4g15410, Bradi1g23365, Bradi1g13010, Bradi2g22221, Bradi2g25255, Bradi2g61777, Bradi2g48367,
Bradi2g27197, Bradi1g17712, Bradi3g31040, Bradi2g17899, Bradi3g02160, Bradi4g39227, Bradi1g18635, Bradi4g10068, Bradi2g59093, Bradi1g07910, Bradi3g05071, Bradi5g16896, Bradi4g14771, Bradi1g18745, Bradi5g02940, Bradi1g54470, Bradi1g42277, Bradi1g07750, Bradi2g58730, Bradi1g17740, Bradi1g11330, Bradi5g02130, Bradi2g37621, Bradi2g09570, Bradi4g03415,
Bradi3g02320, Bradi2g57093, Bradi2g26538, Bradi5g13128, Bradi2g08380, Bradi5g19530, Bradi4g13890, Bradi4g15030, Bradi1g12300, Bradi3g21390, Bradi3g55602, Bradi1g18537, Bradi3g55845, Bradi3g09880, Bradi5g02037, Bradi4g26627, Bradi1g14505, Bradi4g14850, Bradi2g12550, Bradi3g04395, Bradi3g44341, Bradi1g54003, Bradi1g66000, Bradi5g00720, Bradi2g35490,
Bradi2g38453, Bradi4g02070, Bradi3g38580, Bradi2g20230, Bradi3g18451, Bradi2g36920, Bradi3g14943, Bradi1g70312, Bradi3g26040, Bradi1g51045, Bradi5g02952, Bradi3g17370, Bradi1g03200, Bradi1g72092, Bradi2g19293, Bradi1g71300, Bradi3g10937, Bradi5g25376, Bradi4g37040, Bradi5g23900, Bradi1g44262, Bradi3g37325, Bradi2g31500, Bradi1g18185, Bradi2g40850,
Bradi1g52170, Bradi1g29260, Bradi3g01680, Bradi2g01301, Bradi2g60975, Bradi3g46657, Bradi2g36053, Bradi3g39625, Bradi3g37500, Bradi1g29820, Bradi2g38563, Bradi5g08813, Bradi1g11435, Bradi2g44290, Bradi2g44280, Bradi1g59430, Bradi4g14721, Bradi1g37967, Bradi4g39887, Bradi4g01580, Bradi3g55310, Bradi3g03180, Bradi4g07888, Bradi1g54586, Bradi3g01770
